AGORA2 Burkholderiales bacterium 1 1 47: Pyrimidine synthesis
Organism: Burkholderiales bacterium 1 1 47
9 reactions and 16 genes.

reaction | equation | compartment | EC | gene rule | PMID
CBPS: Carbamoyl-Phosphate Synthase (Glutamine-Hydrolysing) | 2 ATP + L-glutamine + Water + Bicarbonate -> 2 ADP + Carbamoyl phosphate + L-glutamate + 2 proton + hydrogenphosphate | cytosol | 6.3.5.5 | 469610.4.376_4.peg or 469610.4.378_1.peg | -
CTPS2: CTP Synthase (Glutamine) | ATP + L-glutamine + Water + UTP -> ADP + CTP + L-glutamate + 2 proton + hydrogenphosphate | cytosol | 6.3.4.2 | 469610.4.1727_19.peg | -
DHORD2: dihydoorotic acid dehydrogenase (quinone8) | (S)-dihydroorotate + Ubiquinone-8 -> Orotate + Ubiquinol-8 | cytosol | 1.3.5.2 | 469610.4.890_7.peg | -
OROTPT: Orotidine-5-phosphate pyrophosphate phosphoribosyltransferase | Orotate + 5-Phospho-alpha-D-ribose 1-diphosphate -> Orotidine 5-phosphate + Diphosphate | cytosol | 2.4.2.10 | 469610.4.208_13.peg | -
OMPDC: Orotidine-5-Phosphate Decarboxylase | proton + Orotidine 5-phosphate -> Carbon dioxide + UMP | cytosol | 4.1.1.23 | 469610.4.2187_14.peg | -
DHORD5: dihydroorotic acid (menaquinone-8) | (S)-dihydroorotate + Menaquinone 8 -> Menaquinol 8 + Orotate | cytosol | 1.3.5.2 | 469610.4.890_7.peg | -
DHORDi: (S)-Dihydroorotateoxygen oxidoreductase | (S)-dihydroorotate + O2 -> Hydrogen peroxide + Orotate | cytosol | 1.3.3.1 | 469610.4.peg.890 | -
DHORTS: Dihydroorotase | (S)-dihydroorotate + Water <-> N-Carbamoyl-L-aspartate + proton | cytosol | 3.5.2.3 | 469610.4.1296_6.peg or 469610.4.864_6.peg | -
YUMPS: yUMP synthetase | alpha-D-Ribose 5-phosphate + uracil <-> Water + Pseudouridine 5-phosphate | cytosol | 4.2.1.70 | (469610.4.peg.1268 and 469610.4.peg.495) or (469610.4.peg.210 and 469610.4.peg.490 and 469610.4.peg.504 and 469610.4.peg.564) or (469610.4.peg.495 and 469610.4.peg.626) | -